NADH dehydrogenase in Proteiniphilum saccharofermentans M36

Genome GCF_900095135.1 (Bacteroidota); 3 of 15 orthologous groups present.

- NuoI, Formate hydrogenlyase subunit 6/NADH:ubiquinone oxidoreductase 23 kD subunit (chain I) (COG1143; EC 7.1.1.2): PSM36_RS02825 (WP_076928695.1, 1194 aa), PSM36_RS03505 (WP_076928900.1, 76 aa), PSM36_RS05195 (WP_076929441.1, 517 aa)
  a ubiquinone + NADH + 5 H(+)(in) = a ubiquinol + NAD(+) + 4 H(+)(out)
- NuoF, NADH:ubiquinone oxidoreductase, NADH-binding 51 kD subunit (chain F) (COG1894; EC 7.1.1.2): PSM36_RS14820 (WP_076932304.1, 610 aa), PSM36_RS14865 (WP_076931580.1, 1045 aa)
  a ubiquinone + NADH + 5 H(+)(in) = a ubiquinol + NAD(+) + 4 H(+)(out)
- NuoE, NADH:ubiquinone oxidoreductase 24 kD subunit (chain E) (COG1905; EC 7.1.1.2): PSM36_RS14810 (WP_076932302.1, 169 aa), PSM36_RS14870 (WP_076931581.1, 180 aa)
  a ubiquinone + NADH + 5 H(+)(in) = a ubiquinol + NAD(+) + 4 H(+)(out)
Not found in this genome: NuoB (COG0377), NuoD (COG0649), NuoK (COG0713), NuoA (COG0838), NuoJ (COG0839), NuoC (COG0852), NuoH (COG1005), NuoN (COG1007), NuoM (COG1008), NuoL (COG1009), NuoG (COG1034), NDUFA12 (COG3761)
